One subsystem of EMBL GEMs Gelidibacter mesophilus DSM 14095, a genome-scale metabolic model of Gelidibacter mesophilus DSM 14095: 7 reactions and 8 genes.
The model file names no subsystems; reactions are grouped by the subsystem or pathway that their identifiers have in BiGG, VMH, KEGG or MetaCyc, so a group may be only a fragment of its pathway.

1. Isocitrate lyase, EC 4.1.3.1
   Isocitrate -> Glyoxylate + Succinate  (cytosol)
   Genes: WP_027126895.1

2. Malate synthase, EC 2.3.3.9
   Acetyl-CoA + Glyoxylate + H2O -> CoA + H+ + L-Malate  (cytosol)
   Genes: WP_027126894.1

3. Malic enzyme (NADP), EC 1.1.1.40
   L-Malate + NADP+ -> CO2 + NADPH + Pyruvate  (cytosol)
   Genes: WP_027125683.1

4. Inorganic diphosphatase, EC 3.6.1.1
   H2O + Diphosphate -> H+ + 2 Phosphate  (cytosol)
   Genes: WP_027125148.1 or WP_027125759.1 or WP_027127107.1

5. Inorganic triphosphatase, EC 3.6.1.25
   H2O + Inorganic triphosphate -> H+ + Phosphate + Diphosphate  (cytosol)
   Genes: WP_027125148.1 or WP_027127107.1

6. Phosphoenolpyruvate carboxylase, EC 4.1.1.31
   CO2 + H2O + Phosphoenolpyruvate -> H+ + Oxaloacetate + Phosphate  (cytosol)
   Genes: WP_027127688.1

7. Phosphoenolpyruvate carboxykinase, EC 4.1.1.49
   ATP + Oxaloacetate -> ADP + CO2 + Phosphoenolpyruvate  (cytosol)
   Genes: WP_027127387.1

Subsystem: Anaplerotic Reactions